Purine nucleoside salvage in Thermus thermophilus HB27

Class: Purine metabolism. Proteins placed by automatic annotation (unreviewed entries).

Other members. Genes: TT_C0194 (Q72L69)
